Fatty acid metabolism in Salmo salar

Class: Lipid metabolism. Proteins placed by automatic annotation (unreviewed entries).

Member: palmitoyl-CoA hydrolase (EC 3.1.2.2). Genes: LOC106568885 (A0A1S3LVY2), acot11b (A0A1S3MP89)
  hexadecanoyl-CoA + H2O = hexadecanoate + CoA + H(+) [RHEA:16645]
  tetradecanoyl-CoA + H2O = tetradecanoate + CoA + H(+) [RHEA:40119]
  dodecanoyl-CoA + H2O = dodecanoate + CoA + H(+) [RHEA:30135]
  butanoyl-CoA + H2O = butanoate + CoA + H(+) [RHEA:40111]
Member. Genes: LOC106568307 (A0A1S3LTV8)
  butanoyl-CoA + H2O = butanoate + CoA + H(+) [RHEA:40111]
Other members. Genes: TM189 (B5X821), peds1 (A0A1S2X2H5), si:ch211-212o1.2 (A0A1S3KM94)
